Tryptophan metabolism in Serratia odorifera DSM 4582
Subsystem of AGORA2 Serratia odorifera DSM 4582, a genome-scale metabolic model of Serratia odorifera DSM 4582, version 2.01. It holds 11 reactions and 12 genes.

1. Acetyl Coenzyme A C-Acetyltransferase, EC 2.3.1.9
   2 Acetyl-CoA ⇌ Acetoacetyl-CoA + Coenzyme A  (cytosol)
   Genes: (HMPREF0758_RS12875 or HMPREF0758_RS07765) or (HMPREF0758_RS12875 or HMPREF0758_RS07765 or HMPREF0758_RS14580)

2. anthranilate synthase, EC 4.1.3.27
   chorismate + L-glutamine → anthranilate + L-glutamate + proton + Pyruvate  (cytosol)
   Genes: HMPREF0758_RS16690 and HMPREF0758_RS25295

3. anthranilate phosphoribosyltransferase, EC 2.4.2.18
   anthranilate + 5-Phospho-alpha-D-ribose 1-diphosphate → Diphosphate + N-(5-Phospho-D-ribosyl)anthranilate  (cytosol)
   Genes: HMPREF0758_RS25290

4. phosphoribosylanthranilate isomerase, EC 5.3.1.24
   N-(5-Phospho-D-ribosyl)anthranilate ⇌ 1-(2-Carboxyphenylamino)-1-deoxy-D-ribulose 5-phosphate  (cytosol)
   Genes: HMPREF0758_RS16675

5. indole-3-glycerol-phosphate synthase, EC 4.1.1.48
   1-(2-Carboxyphenylamino)-1-deoxy-D-ribulose 5-phosphate + proton → C-(3-Indolyl)-glycerol 3-phosphate + Carbon dioxide + Water  (cytosol)
   Genes: HMPREF0758_RS16675

6. tryptophan synthase (indoleglycerol phosphate), EC 4.2.1.20
   C-(3-Indolyl)-glycerol 3-phosphate + L-serine → Glyceraldehyde 3-phosphate + Water + L-tryptophan  (cytosol)
   Genes: (HMPREF0758_RS16670 or HMPREF0758_RS03390) and (HMPREF0758_RS16665 or HMPREF0758_RS03395)

7. (1S,2R)-1-C-(indol-3-yl)glycerol 3-phosphate, EC 4.2.1.20
   C-(3-Indolyl)-glycerol 3-phosphate ⇌ Glyceraldehyde 3-phosphate + Indole  (cytosol)
   Genes: (HMPREF0758_RS16670 or HMPREF0758_RS03390) and (HMPREF0758_RS03395 or HMPREF0758_RS16665)

8. tryptophan synthase (indole), EC 4.2.1.122, 4.2.1.20
   Indole + L-serine → Water + L-tryptophan  (cytosol)
   Genes: (HMPREF0758_RS16665 or HMPREF0758_RS03395) and (HMPREF0758_RS16670 or HMPREF0758_RS03390)

9. L-Tryptophan Decarboxy-Lyase, EC 4.1.1.28
   proton + L-tryptophan → Carbon dioxide + Tryptamine  (cytosol)
   Genes: HMPREF0758_RS14745

10. Tryptophanase (L-tryptophan) irreversible
   Water + L-tryptophan → Indole + Ammonium + Pyruvate  (cytosol)

11. anthranilate synthase 2, EC 4.1.3.27
   chorismate + Ammonium → anthranilate + Water + proton + Pyruvate  (cytosol)
   Genes: HMPREF0758_RS25295 and HMPREF0758_RS16690

Genes: HMPREF0758_RS12875, HMPREF0758_RS07765, HMPREF0758_RS14580, HMPREF0758_RS25290, HMPREF0758_RS16690, HMPREF0758_RS25295, HMPREF0758_RS16675, HMPREF0758_RS14745, HMPREF0758_RS16670, HMPREF0758_RS03390, HMPREF0758_RS16665, HMPREF0758_RS03395